Organism: Thermococcus kodakarensis KOD1, genome GCF_000009965.1 (Euryarchaeota); 18 of 33 orthologous groups of one pathway present.

- RplA, Ribosomal protein L1 (COG0081): TK_RS07040 (WP_011250368.1, 216 aa)
- RplB, Ribosomal protein L2 (COG0090): TK_RS07685 (WP_011250490.1, 239 aa)
- RplC, Ribosomal protein L3 (COG0087): TK_RS07700 (WP_011250493.1, 346 aa)
- RplD, Ribosomal protein L4 (COG0088): TK_RS07695 (WP_011250492.1, 255 aa)
- RplE, Ribosomal protein L5 (COG0094): TK_RS07630 (WP_011250479.1, 183 aa)
- RplF, Ribosomal protein L6P/L9E (COG0097): TK_RS07615 (WP_011250476.1, 184 aa)
- RplJ, Ribosomal protein L10 (COG0244): TK_RS07035 (WP_011250367.1, 340 aa)
- RplK, Ribosomal protein L11 (COG0080): TK_RS07045 (WP_011250369.1, 165 aa)
- RplM, Ribosomal protein L13 (COG0102): TK_RS07490 (WP_011250452.1, 142 aa)
- RplN, Ribosomal protein L14 (COG0093): TK_RS07645 (WP_011250482.1, 141 aa)
- RplO, Ribosomal protein L15 (COG0200): TK_RS07585 (WP_011250470.1, 148 aa)
- RplP, Ribosomal protein L16/L10AE (COG0197): TK_RS07720 (WP_011250497.1, 182 aa)
- RplR, Ribosomal protein L18 (COG0256): TK_RS07600 (WP_011250473.1, 201 aa)
- RplV, Ribosomal protein L22 (COG0091): TK_RS07675 (WP_011250488.1, 156 aa)
- RplW, Ribosomal protein L23 (COG0089): TK_RS07690 (WP_011250491.1, 86 aa)
- RplX, Ribosomal protein L24 (COG0198): TK_RS07640 (WP_011250481.1, 121 aa)
- RpmC, Ribosomal protein L29 (COG0255): TK_RS07665 (WP_011250486.1, 66 aa)
- RpmD, Ribosomal protein L30/L7E (COG1841): TK_RS07590 (WP_011250471.1, 155 aa)
Not found in this genome: RplI (COG0359), RplL (COG0222), RplQ (COG0203), RplS (COG0335), RplT (COG0292), RplU (COG0261), RplY (COG1825), RpmA (COG0211), RpmB (COG0227), RpmE (COG0254), RpmF (COG0333), RpmG (COG0267), RpmH (COG0230), RpmI (COG0291), RpmJ (COG0257)

Pathway or system: Ribosome 50S subunit.
